Organism: Trifolium pratense
Source: MapMan bin assignment (PLAZA 5.0)

Assembly protein (1):
TPR.G29035

Adaptor protein (5):
TPR.G9000, TPR.G5055, TPR.G32134, TPR.G5434, TPR.G19726

Regulatory protein (1):
TPR.G14825

Uncoating protein (8):
TPR.G12405, TPR.G13481, TPR.G20156, TPR.G24117, TPR.G31226, TPR.G33561, TPR.G37379, TPR.G9564

Assembly protein (2):
TPR.G11152, TPR.G11864

MapMan bin: Vesicle trafficking > post-Golgi trafficking > clathrin coated vesicle (CCV) machinery > CCV accessory factor activities
Identifier: 22.3.1.8
Parent bin: Vesicle trafficking > post-Golgi trafficking > clathrin coated vesicle (CCV) machinery
Child terms with annotated genes: Vesicle trafficking > post-Golgi trafficking > clathrin coated vesicle (CCV) machinery > CCV accessory factor activities > clathrin assembly protein (AP180) (1); Vesicle trafficking > post-Golgi trafficking > clathrin coated vesicle (CCV) machinery > CCV accessory factor activities > adaptor protein (ECA1/2) (5); Vesicle trafficking > post-Golgi trafficking > clathrin coated vesicle (CCV) machinery > CCV accessory factor activities > regulatory protein (MTV1) (1); Vesicle trafficking > post-Golgi trafficking > clathrin coated vesicle (CCV) machinery > CCV accessory factor activities > clathrin uncoating protein (AUL) (8); Vesicle trafficking > post-Golgi trafficking > clathrin coated vesicle (CCV) machinery > CCV accessory factor activities > clathrin assembly protein (PICALM9) (2)
